A KEGG organism pathway
Organism: Dyella kyungheensis (Prokaryotes > Bacteria > other Gammaproteobacteria > Dyella)
Projected from a reference pathway through KEGG orthologs, so not all of it need apply to this organism.
Only part of this genome's gene assignments is listed here.

## Reaction sequence 1 (genes listed for only part of it)
(1) L-Aspartate => 4-Phospho-L-aspartate. Reaction R00480.
(2) 4-Phospho-L-aspartate => L-Aspartate 4-semialdehyde. Reaction R02291.
(3) L-Aspartate 4-semialdehyde => (2S,4S)-4-Hydroxy-2,3,4,5-tetrahydrodipicolinate. L-Aspartate 4-semialdehyde + Pyruvate <=> (2S,4S)-4-Hydroxy-2,3,4,5-tetrahydrodipicolinate + H2O (R10147, EC 4.3.3.7). Catalysed by 4-hydroxy-tetrahydrodipicolinate synthase: dapA (ACN9MB_15715).
(4) (2S,4S)-4-Hydroxy-2,3,4,5-tetrahydrodipicolinate => 2,3,4,5-Tetrahydrodipicolinate. 2,3,4,5-Tetrahydrodipicolinate + NAD+ + H2O <=> (2S,4S)-4-Hydroxy-2,3,4,5-tetrahydrodipicolinate + NADH + H+ (R04198, EC 1.17.1.8). Catalysed by 4-hydroxy-tetrahydrodipicolinate reductase: dapB (ACN9MB_12870). Alternatively: 2,3,4,5-Tetrahydrodipicolinate + NADP+ + H2O <=> (2S,4S)-4-Hydroxy-2,3,4,5-tetrahydrodipicolinate + NADPH + H+ (R04199, EC 1.17.1.8). Catalysed by 4-hydroxy-tetrahydrodipicolinate reductase: dapB.
(5) 2,3,4,5-Tetrahydrodipicolinate => N-Succinyl-2-L-amino-6-oxoheptanedioate. Succinyl-CoA + 2,3,4,5-Tetrahydrodipicolinate + H2O <=> CoA + N-Succinyl-2-L-amino-6-oxoheptanedioate (R04365, EC 2.3.1.117). Catalysed by 2,3,4,5-tetrahydropyridine-2,6-dicarboxylate N-succinyltransferase: dapD (ACN9MB_16275).
(6) N-Succinyl-2-L-amino-6-oxoheptanedioate <=> N-Succinyl-LL-2,6-diaminoheptanedioate. Reaction R04475.
(7) N-Succinyl-LL-2,6-diaminoheptanedioate => LL-2,6-Diaminoheptanedioate. N-Succinyl-LL-2,6-diaminoheptanedioate + H2O <=> Succinate + LL-2,6-Diaminoheptanedioate (R02734, EC 3.5.1.18). Catalysed by succinyl-diaminopimelate desuccinylase: dapE (ACN9MB_16255).
(8) LL-2,6-Diaminoheptanedioate <=> meso-2,6-Diaminoheptanedioate (R02735, EC 5.1.1.7). Catalysed by diaminopimelate epimerase: dapF (ACN9MB_22150).
(9) meso-2,6-Diaminoheptanedioate => L-Lysine. meso-2,6-Diaminoheptanedioate <=> L-Lysine + CO2 (R00451, EC 4.1.1.20). Catalysed by diaminopimelate decarboxylase: lysA (ACN9MB_19560).

## Further reactions
- meso-2,6-Diaminoheptanedioate => UDP-N-acetylmuramoyl-L-alanyl-gamma-D-glutamyl-meso-2,6-diaminopimelate. ATP + UDP-N-acetylmuramoyl-L-alanyl-D-glutamate + meso-2,6-Diaminoheptanedioate <=> ADP + Orthophosphate + UDP-N-acetylmuramoyl-L-alanyl-gamma-D-glutamyl-meso-2,6-diaminopimelate (R02788, EC 6.3.2.13). Catalysed by UDP-N-acetylmuramoyl-L-alanyl-D-glutamate--2,6-diaminopimelate ligase: ACN9MB_18745.
- UDP-N-acetylmuramoyl-L-alanyl-gamma-D-glutamyl-meso-2,6-diaminopimelate => UDP-N-acetylmuramoyl-L-alanyl-D-glutamyl-6-carboxy-L-lysyl-D-alanyl-D-alanine. ATP + UDP-N-acetylmuramoyl-L-alanyl-gamma-D-glutamyl-meso-2,6-diaminopimelate + D-Alanyl-D-alanine <=> ADP + Orthophosphate + UDP-N-acetylmuramoyl-L-alanyl-D-glutamyl-6-carboxy-L-lysyl-D-alanyl-D-alanine (R04617, EC 6.3.2.10). Catalysed by UDP-N-acetylmuramoyl-tripeptide--D-alanyl-D-alanine ligase: ACN9MB_18740.

The pathway described above: Lysine biosynthesis - Dyella kyungheensis
KEGG pathway dky00300
Class: Metabolism > Amino acid metabolism

## Modules complete in this genome
- Lysine biosynthesis, succinyl-DAP pathway, aspartate => lysine (M00016)
